Carbon fixation in photosynthetic organisms - Niveispirillum cyanobacteriorum
KEGG pathway ncb00710
Organism: Niveispirillum cyanobacteriorum (Prokaryotes > Bacteria > Alphaproteobacteria > Niveispirillum)
Derived from the reference map by orthology, which does not show that the pathway is active here.
Class: Metabolism > Energy metabolism

CAM (Crassulacean acid metabolism), dark (module M00168, complete in this genome)
Step 1: Phosphoenolpyruvate + CO2 => Oxaloacetate. Orthophosphate + Oxaloacetate <=> H2O + Phosphoenolpyruvate + CO2 (R00345, EC 4.1.1.31). Catalysed by phosphoenolpyruvate carboxylase: C0V82_05105.
Step 2: Oxaloacetate => (S)-Malate. (S)-Malate + NAD+ <=> Oxaloacetate + NADH + H+ (R00342, EC 1.1.1.37). Catalysed by malate dehydrogenase: mdh (C0V82_10445).

CAM (Crassulacean acid metabolism), light (module M00169, complete in this genome)
Step 1: (S)-Malate <=> Pyruvate + CO2. (S)-Malate + NADP+ <=> Pyruvate + CO2 + NADPH + H+ (R00216, EC 1.1.1.40). Catalysed by malate dehydrogenase (oxaloacetate-decarboxylating)(NADP+): C0V82_04295, C0V82_08290.
Step 2: Pyruvate => Phosphoenolpyruvate. ATP + Pyruvate + Orthophosphate <=> AMP + Phosphoenolpyruvate + Diphosphate (R00206, EC 2.7.9.1). Catalysed by pyruvate, orthophosphate dikinase: C0V82_00120.

Reductive pentose phosphate cycle (Calvin cycle) (module M00165, partly present)
Step 1: CO2 + D-Ribulose 1,5-bisphosphate => 3-Phospho-D-glycerate. Reaction R00024. No gene is listed for this step.
Step 2: 3-Phospho-D-glycerate => 3-Phospho-D-glyceroyl phosphate. ATP + 3-Phospho-D-glycerate <=> ADP + 3-Phospho-D-glyceroyl phosphate (R01512, EC 2.7.2.3). Catalysed by phosphoglycerate kinase: pgk (C0V82_17680).
Step 3: 3-Phospho-D-glyceroyl phosphate => D-Glyceraldehyde 3-phosphate. D-Glyceraldehyde 3-phosphate + Orthophosphate + NAD+ <=> 3-Phospho-D-glyceroyl phosphate + NADH + H+ (R01061, EC 1.2.1.12). Catalysed by glyceraldehyde 3-phosphate dehydrogenase (phosphorylating): gap (C0V82_02545).
Step 4: D-Glyceraldehyde 3-phosphate <=> Glycerone phosphate (R01015, EC 5.3.1.1). Catalysed by triosephosphate isomerase (TIM): C0V82_02605, C0V82_17500.
Step 5: D-Glyceraldehyde 3-phosphate + Glycerone phosphate => D-Fructose 1,6-bisphosphate. D-Fructose 1,6-bisphosphate <=> Glycerone phosphate + D-Glyceraldehyde 3-phosphate (R01068, EC 4.1.2.13). Catalysed by fructose-bisphosphate aldolase, class I: C0V82_01855.
Step 6: D-Fructose 1,6-bisphosphate => D-Fructose 6-phosphate. D-Fructose 1,6-bisphosphate + H2O <=> D-Fructose 6-phosphate + Orthophosphate (R00762, EC 3.1.3.11). Catalysed by fructose-1,6-bisphosphatase II / sedoheptulose-1,7-bisphosphatase: glpX (C0V82_01730).
Step 7: D-Fructose 6-phosphate + D-Glyceraldehyde 3-phosphate <=> D-Erythrose 4-phosphate + D-Xylulose 5-phosphate (R01067, EC 2.2.1.1). Catalysed by transketolase: tkt (C0V82_02550).
Step 8: D-Erythrose 4-phosphate + Glycerone phosphate => Sedoheptulose 1,7-bisphosphate. Sedoheptulose 1,7-bisphosphate <=> Glycerone phosphate + D-Erythrose 4-phosphate (R01829, EC 4.1.2.13). Catalysed by fructose-bisphosphate aldolase, class I: C0V82_01855.
Step 9: From the product of step 7: D-Erythrose 4-phosphate + D-Fructose 6-phosphate => Sedoheptulose 7-phosphate + D-Glyceraldehyde 3-phosphate. Sedoheptulose 7-phosphate + D-Glyceraldehyde 3-phosphate <=> D-Erythrose 4-phosphate + D-Fructose 6-phosphate (R08575, EC 2.2.1.2). Catalysed by transaldolase: fsa (C0V82_02285).
Step 10: From the product of step 8: Sedoheptulose 1,7-bisphosphate => Sedoheptulose 7-phosphate. Sedoheptulose 1,7-bisphosphate + H2O <=> Sedoheptulose 7-phosphate + Orthophosphate (R01845, EC 3.1.3.11, 3.1.3.37). Catalysed by fructose-1,6-bisphosphatase II / sedoheptulose-1,7-bisphosphatase: glpX.
Step 11: Sedoheptulose 7-phosphate + D-Glyceraldehyde 3-phosphate <=> D-Ribose 5-phosphate + D-Xylulose 5-phosphate (R01641, EC 2.2.1.1). Catalysed by transketolase: tkt.
Step 12: D-Ribose 5-phosphate <=> D-Ribulose 5-phosphate (R01056, EC 5.3.1.6). Catalysed by ribose 5-phosphate isomerase B: rpiB (C0V82_23545).
Step 13: From the product of step 11: D-Xylulose 5-phosphate => D-Ribulose 5-phosphate. D-Ribulose 5-phosphate <=> D-Xylulose 5-phosphate (R01529, EC 5.1.3.1). Catalysed by ribulose-phosphate 3-epimerase: C0V82_09120.
Step 14: D-Ribulose 5-phosphate => D-Ribulose 1,5-bisphosphate. Reaction R01523. No gene is listed for this step.

Further reactions
  Oxaloacetate => Phosphoenolpyruvate. ATP + Oxaloacetate <=> ADP + Phosphoenolpyruvate + CO2 (R00341, EC 4.1.1.49). Catalysed by phosphoenolpyruvate carboxykinase (ATP): C0V82_12335.

Modules complete in this genome
  CAM (Crassulacean acid metabolism), dark (M00168)
  CAM (Crassulacean acid metabolism), light (M00169)
